Molybdopterin biosynthesis in Vibrio tapetis subsp. tapetis

Class: Cofactor biosynthesis. Proteins placed by automatic annotation (unreviewed entries).

Member: molybdopterin synthase (EC 2.8.1.12). Genes: moaE (VTAP4600_A1218, A0A2N8ZBC1)
  2 [molybdopterin-synthase sulfur-carrier protein]-C-terminal-Gly-aminoethanethioate + cyclic pyranopterin phosphate + H2O = molybdopterin + 2 [molybdopterin-synthase sulfur-carrier protein]-C-terminal Gly-Gly + 2 H(+) [RHEA:26333]
Member: molybdopterin molybdotransferase (EC 2.10.1.1). Genes: VTAP4600_A0695 (A0A2N8Z9S9), moeA (VTAP4600_B1132, A0A2N8ZLG4)
  adenylyl-molybdopterin + molybdate = Mo-molybdopterin + AMP + H(+) [RHEA:35047]
Member: GTP 3',8-cyclase (EC 4.1.99.22). Genes: moaA (VTAP4600_A1222, A0A2N8ZBD2)
  GTP + AH2 + S-adenosyl-L-methionine = (8S)-3',8-cyclo-7,8-dihydroguanosine 5'-triphosphate + 5'-deoxyadenosine + L-methionine + A + H(+) [RHEA:49576]
Member: cyclic pyranopterin monophosphate synthase (EC 4.6.1.17). Genes: moaC (VTAP4600_A1220, A0A2N8ZBB8)
  (8S)-3',8-cyclo-7,8-dihydroguanosine 5'-triphosphate = cyclic pyranopterin phosphate + diphosphate [RHEA:49580]
Other members. Genes: moaB (VTAP4600_A1221, A0A2N8ZBA4), moaD (VTAP4600_A1219, A0A2N8ZBE7)
